Pathway: Valine, leucine and isoleucine biosynthesis - Marivirga harenae
KEGG pathway mhaa00290
Organism: Marivirga harenae (Prokaryotes > Bacteria > Bacteroidota > Marivirga)
Derived from the reference map by orthology, which does not show that the pathway is active here.
Class: Metabolism > Amino acid metabolism

[Valine/isoleucine biosynthesis, pyruvate => valine / 2-oxobutanoate => isoleucine (module M00019, complete in this genome)]
Step 1: Pyruvate => (S)-2-Acetolactate. (S)-2-Acetolactate + CO2 <=> 2 Pyruvate (R00226, EC 2.2.1.6). Catalysed by acetolactate synthase I/II/III large subunit: ilvB (Q3Y49_01955); acetolactate synthase I/III small subunit: ilvN (Q3Y49_01950).
Step 2: (S)-2-Acetolactate <=> 3-Hydroxy-3-methyl-2-oxobutanoic acid (R05071, EC 1.1.1.86). Catalysed by ketol-acid reductoisomerase: ilvC (Q3Y49_01945).
Step 3: 3-Hydroxy-3-methyl-2-oxobutanoic acid <=> (R)-2,3-Dihydroxy-3-methylbutanoate. (R)-2,3-Dihydroxy-3-methylbutanoate + NADP+ <=> 3-Hydroxy-3-methyl-2-oxobutanoic acid + NADPH + H+ (R04440, EC 1.1.1.86). Catalysed by ketol-acid reductoisomerase: ilvC.
- Alternative to steps 2-3: (S)-2-Acetolactate => (R)-2,3-Dihydroxy-3-methylbutanoate. (R)-2,3-Dihydroxy-3-methylbutanoate + NADP+ <=> (S)-2-Acetolactate + NADPH + H+ (R04439, EC 1.1.1.86). Catalysed by ketol-acid reductoisomerase: ilvC.
Step 4: (R)-2,3-Dihydroxy-3-methylbutanoate => 3-Methyl-2-oxobutanoic acid. (R)-2,3-Dihydroxy-3-methylbutanoate <=> 3-Methyl-2-oxobutanoic acid + H2O (R04441, EC 4.2.1.9). Catalysed by dihydroxy-acid dehydratase: ilvD (Q3Y49_01960).
Step 5: 3-Methyl-2-oxobutanoic acid => L-Valine. L-Valine + 2-Oxoglutarate <=> 3-Methyl-2-oxobutanoic acid + L-Glutamate (R01214, EC 2.6.1.42). Catalysed by branched-chain amino acid aminotransferase: Q3Y49_12355, Q3Y49_15340, Q3Y49_16970, Q3Y49_01965.
Step 6: New starting compound: 2-Oxobutanoate => (S)-2-Aceto-2-hydroxybutanoate. Pyruvate + 2-Oxobutanoate <=> (S)-2-Aceto-2-hydroxybutanoate + CO2 (R08648, EC 2.2.1.6). Catalysed by acetolactate synthase I/II/III large subunit: ilvB; acetolactate synthase I/III small subunit: ilvN.
Step 7: (S)-2-Aceto-2-hydroxybutanoate <=> (R)-3-Hydroxy-3-methyl-2-oxopentanoate (R05069, EC 1.1.1.86). Catalysed by ketol-acid reductoisomerase: ilvC.
Step 8: (R)-3-Hydroxy-3-methyl-2-oxopentanoate <=> (R)-2,3-Dihydroxy-3-methylpentanoate. (R)-2,3-Dihydroxy-3-methylpentanoate + NADP+ <=> (R)-3-Hydroxy-3-methyl-2-oxopentanoate + NADPH + H+ (R05068, EC 1.1.1.86). Catalysed by ketol-acid reductoisomerase: ilvC.
Step 9: (R)-2,3-Dihydroxy-3-methylpentanoate => (S)-3-Methyl-2-oxopentanoic acid. (R)-2,3-Dihydroxy-3-methylpentanoate <=> (S)-3-Methyl-2-oxopentanoic acid + H2O (R05070, EC 4.2.1.9). Catalysed by dihydroxy-acid dehydratase: ilvD.
Step 10: (S)-3-Methyl-2-oxopentanoic acid => L-Isoleucine. L-Isoleucine + 2-Oxoglutarate <=> (S)-3-Methyl-2-oxopentanoic acid + L-Glutamate (R02199, EC 2.6.1.42). Catalysed by branched-chain amino acid aminotransferase: Q3Y49_12355, Q3Y49_15340, Q3Y49_16970, Q3Y49_01965.

[Leucine biosynthesis, 2-oxoisovalerate => 2-oxoisocaproate (module M00432, complete in this genome)]
Step 1: 3-Methyl-2-oxobutanoic acid + Acetyl-CoA => alpha-Isopropylmalate. alpha-Isopropylmalate + CoA <=> Acetyl-CoA + 3-Methyl-2-oxobutanoic acid + H2O (R01213, EC 2.3.3.13). Catalysed by 2-isopropylmalate synthase: Q3Y49_01985.
Step 2: alpha-Isopropylmalate <=> (2R,3S)-3-Isopropylmalate. alpha-Isopropylmalate <=> 2-Isopropylmaleate + H2O (R03968, EC 4.2.1.33). Catalysed by 3-isopropylmalate/(R)-2-methylmalate dehydratase large subunit: leuC (Q3Y49_01980); 3-isopropylmalate/(R)-2-methylmalate dehydratase small subunit: leuD (Q3Y49_01975). Then: (2R,3S)-3-Isopropylmalate <=> 2-Isopropylmaleate + H2O (R04001, EC 4.2.1.33). Catalysed by 3-isopropylmalate/(R)-2-methylmalate dehydratase large subunit: leuC; 3-isopropylmalate/(R)-2-methylmalate dehydratase small subunit: leuD.
Step 3: (2R,3S)-3-Isopropylmalate => 4-Methyl-2-oxopentanoate. (2R,3S)-3-Isopropylmalate + NAD+ <=> (2S)-2-Isopropyl-3-oxosuccinate + NADH + H+ (R04426, EC 1.1.1.85). Catalysed by 3-isopropylmalate dehydrogenase: leuB (Q3Y49_01970). Then: 4-Methyl-2-oxopentanoate + CO2 <=> (2S)-2-Isopropyl-3-oxosuccinate (R01652). Non-enzymatic.

[Isoleucine biosynthesis, pyruvate => 2-oxobutanoate (module M00535, partly present)]
Step 1: Pyruvate => (R)-2-Methylmalate. Reaction R07399. No gene is listed for this step.
Step 2: (R)-2-Methylmalate => 2-Methylmaleate. (R)-2-Methylmalate <=> 2-Methylmaleate + H2O (R03896, EC 4.2.1.35). Catalysed by 3-isopropylmalate/(R)-2-methylmalate dehydratase large subunit: leuC; 3-isopropylmalate/(R)-2-methylmalate dehydratase small subunit: leuD.
Step 3: 2-Methylmaleate => D-erythro-3-Methylmalate. 2-Methylmaleate + H2O <=> D-erythro-3-Methylmalate (R03898, EC 4.2.1.35). Catalysed by 3-isopropylmalate/(R)-2-methylmalate dehydratase large subunit: leuC; 3-isopropylmalate/(R)-2-methylmalate dehydratase small subunit: leuD.
Step 4: D-erythro-3-Methylmalate => 2-Oxobutanoate. 2-Oxobutanoate + CO2 + NADH + H+ <=> D-erythro-3-Methylmalate + NAD+ (R00994, EC 1.1.1.85). Catalysed by 3-isopropylmalate dehydrogenase: leuB.

[Further reactions]
- L-Threonine => 2-Oxobutanoate. L-Threonine <=> 2-Oxobutanoate + Ammonia (R00996, EC 4.3.1.19). Catalysed by threonine dehydratase: ilvA (Q3Y49_01940), Q3Y49_04970.
- 3-Methyl-2-oxobutanoic acid => L-Valine. L-Valine + H2O + NAD+ <=> 3-Methyl-2-oxobutanoic acid + Ammonia + NADH + H+ (R01434, EC 1.4.1.9). Catalysed by leucine dehydrogenase: Q3Y49_03345.
- (S)-3-Methyl-2-oxopentanoic acid => L-Isoleucine. L-Isoleucine + NAD+ + H2O <=> (S)-3-Methyl-2-oxopentanoic acid + Ammonia + NADH + H+ (R02196, EC 1.4.1.9). Catalysed by leucine dehydrogenase: Q3Y49_03345.
- L-Leucine <=> 4-Methyl-2-oxopentanoate. L-Leucine + H2O + NAD+ <=> 4-Methyl-2-oxopentanoate + Ammonia + NADH + H+ (R01088, EC 1.4.1.9). Catalysed by leucine dehydrogenase: Q3Y49_03345.
- L-Leucine <=> 4-Methyl-2-oxopentanoate. L-Leucine + 2-Oxoglutarate <=> 4-Methyl-2-oxopentanoate + L-Glutamate (R01090, EC 2.6.1.42). Catalysed by branched-chain amino acid aminotransferase: Q3Y49_12355, Q3Y49_15340, Q3Y49_16970, Q3Y49_01965.

[Modules complete in this genome]
- Valine/isoleucine biosynthesis, pyruvate => valine / 2-oxobutanoate => isoleucine (M00019)
- Isoleucine biosynthesis, threonine => 2-oxobutanoate => isoleucine (M00570)
- Leucine biosynthesis, 2-oxoisovalerate => 2-oxoisocaproate (M00432)
